A KEGG organism pathway
Organism: Tetragenococcus osmophilus (Prokaryotes > Bacteria > Bacilli > Tetragenococcus)
Projected from a reference pathway through KEGG orthologs, so not all of it need apply to this organism.

Reactions:
* 3-Methyl-2-oxobutanoic acid => L-Valine. L-Valine + 2-Oxoglutarate <=> 3-Methyl-2-oxobutanoic acid + L-Glutamate (R01214, EC 2.6.1.42). Catalysed by branched-chain amino acid aminotransferase: C7K38_06490.
* (S)-3-Methyl-2-oxopentanoic acid => L-Isoleucine. L-Isoleucine + 2-Oxoglutarate <=> (S)-3-Methyl-2-oxopentanoic acid + L-Glutamate (R02199, EC 2.6.1.42). Catalysed by branched-chain amino acid aminotransferase: C7K38_06490.
* 3-Methyl-2-oxobutanoic acid <=> L-Valine. L-Valine + Pyruvate <=> 3-Methyl-2-oxobutanoic acid + L-Alanine (R01215, EC 2.6.1.66). Catalysed by alanine-synthesizing transaminase: C7K38_10265.
* L-Leucine <=> 4-Methyl-2-oxopentanoate. L-Leucine + 2-Oxoglutarate <=> 4-Methyl-2-oxopentanoate + L-Glutamate (R01090, EC 2.6.1.42). Catalysed by branched-chain amino acid aminotransferase: C7K38_06490.

Name of this pathway: Valine, leucine and isoleucine biosynthesis - Tetragenococcus osmophilus
KEGG pathway too00290
Class: Metabolism > Amino acid metabolism
